Pyruvate metabolism - Mycolicibacterium aichiense
KEGG pathway maic00620
Organism: Mycolicibacterium aichiense (Prokaryotes > Bacteria > Actinomycetota > Mycolicibacterium)
Derived from the reference map by orthology, which does not show that the pathway is active here.
Class: Metabolism > Carbohydrate metabolism

## Pyruvate oxidation, pyruvate => acetyl-CoA (module M00307, complete in this genome)
(1) Pyruvate + Thiamin diphosphate => 2-(alpha-Hydroxyethyl)thiamine diphosphate. Pyruvate + Thiamin diphosphate <=> 2-(alpha-Hydroxyethyl)thiamine diphosphate + CO2 (R00014, EC 1.2.4.1). Catalysed by pyruvate dehydrogenase E1 component subunit alpha: pdhA (MAIC_51140); pyruvate dehydrogenase E1 component subunit beta: acoB (MAIC_51150); pyruvate dehydrogenase E1 component: aceE (MAIC_34170).
(2) 2-(alpha-Hydroxyethyl)thiamine diphosphate + Enzyme N6-(lipoyl)lysine <=> [Dihydrolipoyllysine-residue acetyltransferase] S-acetyldihydrolipoyllysine + Thiamin diphosphate (R03270, EC 1.2.4.1). Catalysed by pyruvate dehydrogenase E1 component subunit alpha: pdhA; pyruvate dehydrogenase E1 component subunit beta: acoB; pyruvate dehydrogenase E1 component: aceE.
(3) [Dihydrolipoyllysine-residue acetyltransferase] S-acetyldihydrolipoyllysine <=> Acetyl-CoA + Enzyme N6-(dihydrolipoyl)lysine. Acetyl-CoA + Enzyme N6-(dihydrolipoyl)lysine <=> CoA + [Dihydrolipoyllysine-residue acetyltransferase] S-acetyldihydrolipoyllysine (R02569, EC 2.3.1.12). Catalysed by pyruvate dehydrogenase E2 component (dihydrolipoyllysine-residue acetyltransferase): MAIC_51160, MAIC_33600.
  Alternative to steps 1-3: Pyruvate => Acetyl-CoA. Pyruvate + CoA + NAD+ <=> Acetyl-CoA + CO2 + NADH + H+ (R00209, EC 1.2.1.104). Catalysed by pyruvate dehydrogenase E1 component subunit alpha: pdhA; pyruvate dehydrogenase E1 component subunit beta: acoB; pyruvate dehydrogenase E1 component: aceE; dihydrolipoyl dehydrogenase: lpdA (MAIC_49170); pyruvate dehydrogenase E2 component (dihydrolipoyllysine-residue acetyltransferase): MAIC_51160, MAIC_33600. Alternatively: 2 Reduced ferredoxin + Acetyl-CoA + CO2 + 2 H+ <=> 2 Oxidized ferredoxin + Pyruvate + CoA (R01196, EC 1.2.7.11). Catalysed by 2-oxoglutarate/2-oxoacid ferredoxin oxidoreductase subunit alpha: MAIC_36090; 2-oxoglutarate/2-oxoacid ferredoxin oxidoreductase subunit beta: korB (MAIC_36080).
(4) Enzyme N6-(dihydrolipoyl)lysine <=> Enzyme N6-(lipoyl)lysine. Enzyme N6-(dihydrolipoyl)lysine + NAD+ <=> Enzyme N6-(lipoyl)lysine + NADH + H+ (R07618, EC 1.8.1.4). Catalysed by dihydrolipoyl dehydrogenase: lpdA.

## Phosphate acetyltransferase-acetate kinase pathway, acetyl-CoA => acetate (module M00579, complete in this genome)
(1) Acetyl-CoA <=> Acetyl phosphate. Acetyl-CoA + Orthophosphate <=> CoA + Acetyl phosphate (R00230, EC 2.3.1.8). Catalysed by phosphate acetyltransferase: pta (MAIC_50180).
(2) Acetyl phosphate <=> Acetate. ATP + Acetate <=> ADP + Acetyl phosphate (R00315, EC 2.7.2.1). Catalysed by acetate kinase: ackA (MAIC_50170).

## Further reactions
  Phosphoenolpyruvate => Oxaloacetate. Orthophosphate + Oxaloacetate <=> H2O + Phosphoenolpyruvate + CO2 (R00345, EC 4.1.1.31). Catalysed by phosphoenolpyruvate carboxylase: ppc (MAIC_24000).
  Pyruvate <=> Phosphoenolpyruvate. ATP + Pyruvate + H2O <=> AMP + Phosphoenolpyruvate + Orthophosphate (R00199, EC 2.7.9.2). Catalysed by pyruvate, water dikinase: MAIC_16220.
  Phosphoenolpyruvate => Pyruvate. ATP + Pyruvate <=> ADP + Phosphoenolpyruvate (R00200, EC 2.7.1.40). Catalysed by pyruvate kinase: pyk (MAIC_32270), MAIC_32900.
  Acetyl phosphate => Acetate. Acetyl phosphate + H2O <=> Acetate + Orthophosphate (R00317, EC 3.6.1.7). Catalysed by acylphosphatase: acyP (MAIC_18330).
  Acetate <=> Acetyl-CoA. ATP + Acetate + CoA <=> ADP + Acetyl-CoA + Orthophosphate (R00229, EC 6.2.1.13). Catalysed by acetate---CoA ligase (ADP-forming): MAIC_44460.
  Acetate <=> Acetyl adenylate. ATP + Acetate <=> Diphosphate + Acetyl adenylate (R00316, EC 6.2.1.1). Catalysed by acetyl-CoA synthetase: MAIC_04190, acsA (MAIC_51130).
  Acetyl adenylate <=> Acetyl-CoA. Acetyl adenylate + CoA <=> AMP + Acetyl-CoA (R00236, EC 6.2.1.1). Catalysed by acetyl-CoA synthetase: MAIC_04190, acsA.
  Acetyl-CoA => Acetoacetyl-CoA. 2 Acetyl-CoA <=> CoA + Acetoacetyl-CoA (R00238, EC 2.3.1.9). Catalysed by acetyl-CoA C-acetyltransferase: fadA6 (MAIC_05330), MAIC_05620, MAIC_05900, MAIC_07450, MAIC_07690, fadA (MAIC_08090), MAIC_09010, MAIC_09450, MAIC_12250, MAIC_29250, MAIC_38130, MAIC_38300, MAIC_39200, MAIC_41130, MAIC_44220, MAIC_52990.
  Acetyl-CoA => (S)-Malate. (S)-Malate + CoA <=> Acetyl-CoA + H2O + Glyoxylate (R00472, EC 2.3.3.9). Catalysed by malate synthase: glcB (MAIC_29600).
  (S)-Malate <=> Pyruvate. (S)-Malate + NAD+ <=> Pyruvate + CO2 + NADH + H+ (R00214, EC 1.1.1.38). Catalysed by malate dehydrogenase (oxaloacetate-decarboxylating): MAIC_41410.
  Pyruvate => Oxaloacetate. ATP + Pyruvate + HCO3- <=> ADP + Orthophosphate + Oxaloacetate (R00344, EC 6.4.1.1). Catalysed by pyruvate carboxylase: pyc (MAIC_18240).
  Pyruvate => Acetate. Pyruvate + Ubiquinone + H2O <=> Acetate + Ubiquinol + CO2 (R03145, EC 1.2.5.1). Catalysed by pyruvate dehydrogenase (quinone): poxB (MAIC_30190), MAIC_51850.
  Acetyl-CoA => Malonyl-CoA. ATP + Acetyl-CoA + HCO3- <=> ADP + Orthophosphate + Malonyl-CoA (R00742, EC 6.4.1.2). Catalysed by acetyl-CoA carboxylase biotin carboxyl carrier protein: MAIC_13540; acetyl-CoA/propionyl-CoA/long-chain acyl-CoA carboxylase, biotin carboxylase, biotin carboxyl carrier protein: MAIC_12840; acetyl-CoA/propionyl-CoA carboxylase carboxyl transferase subunit: accD6 (MAIC_34230).
  Acetyl-CoA => alpha-Isopropylmalate. alpha-Isopropylmalate + CoA <=> Acetyl-CoA + 3-Methyl-2-oxobutanoic acid + H2O (R01213, EC 2.3.3.13). Catalysed by 2-isopropylmalate synthase: leuA (MAIC_03370).
  Phosphoenolpyruvate => Pyruvate. Nucleoside triphosphate + Pyruvate <=> NDP + Phosphoenolpyruvate (R02320, EC 2.7.1.40). Catalysed by pyruvate kinase: pyk, MAIC_32900.
  Oxaloacetate <=> Phosphoenolpyruvate. GTP + Oxaloacetate <=> GDP + Phosphoenolpyruvate + CO2 (R00431, EC 4.1.1.32). Catalysed by phosphoenolpyruvate carboxykinase (GTP): pckG (MAIC_53670).
  Oxaloacetate <=> Phosphoenolpyruvate. ITP + Oxaloacetate <=> IDP + Phosphoenolpyruvate + CO2 (R00726, EC 4.1.1.32). Catalysed by phosphoenolpyruvate carboxykinase (GTP): pckG.
  (S)-Malate <=> Fumarate. (S)-Malate <=> Fumarate + H2O (R01082, EC 4.2.1.2). Catalysed by fumarate hydratase, class II: fumC (MAIC_43940).
  (S)-Malate <=> Oxaloacetate. (S)-Malate + FAD <=> Oxaloacetate + FADH2 (R01257, EC 1.1.5.4). Catalysed by malate dehydrogenase (quinone): mqo (MAIC_19440).
  (S)-Lactate => Acetate. (S)-Lactate + Oxygen <=> Acetate + CO2 + H2O (R00319, EC 1.13.12.4). Catalysed by lactate 2-monooxygenase: MAIC_40150.
  (S)-Lactate <=> Pyruvate. (S)-Lactate + NAD+ <=> Pyruvate + NADH + H+ (R00703, EC 1.1.1.27). Catalysed by L-lactate dehydrogenase: ldh (MAIC_54120).
  Ethanol <=> Acetaldehyde. Ethanol + NADP+ <=> Acetaldehyde + NADPH + H+ (R00746, EC 1.1.1.2). Catalysed by alcohol dehydrogenase (NADP+): adhC2 (MAIC_17060).
  Acetaldehyde <=> Acetyl-CoA. Acetaldehyde + CoA + NAD+ <=> Acetyl-CoA + NADH + H+ (R00228, EC 1.2.1.10). Catalysed by acetaldehyde dehydrogenase: mhpF_1 (MAIC_05750), mhpF_2 (MAIC_22110).
  Acetaldehyde <=> Acetate. Acetaldehyde + NAD+ + H2O <=> Acetate + NADH + H+ (R00710, EC 1.2.1.3). Catalysed by aldehyde dehydrogenase (NAD+): MAIC_06520, MAIC_07790, MAIC_10120, MAIC_29280, MAIC_30340, MAIC_34040, MAIC_38330, MAIC_41100, MAIC_53250, MAIC_54670.
  Acetaldehyde <=> Acetate. Acetaldehyde + NADP+ + H2O <=> Acetate + NADPH + H+ (R00711, EC 1.2.1.-). Catalysed by aldehyde dehydrogenase: MAIC_10880, MAIC_49210.
  Ethanol <=> Acetaldehyde. Ethanol + NAD+ <=> Acetaldehyde + NADH + H+ (R00754, EC 1.1.1.1). Catalysed by alcohol dehydrogenase: MAIC_51860; S-(hydroxymethyl)glutathione dehydrogenase / alcohol dehydrogenase: MAIC_06450; alcohol dehydrogenase, propanol-preferring: MAIC_10890, adhA (MAIC_29340), MAIC_42020.
  (R)-S-Lactoylglutathione => (R)-Lactate. (R)-S-Lactoylglutathione + H2O <=> Glutathione + (R)-Lactate (R01736, EC 3.1.2.6). Catalysed by hydroxyacylglutathione hydrolase: MAIC_22410, MAIC_36350, MAIC_40640, MAIC_54760.

## Modules complete in this genome
  Phosphate acetyltransferase-acetate kinase pathway, acetyl-CoA => acetate (M00579)
  Pyruvate oxidation, pyruvate => acetyl-CoA (M00307)
